# Enzyme classification > EC_1 oxidoreductases > EC_1.3 oxidoreductase acting on CH-CH group of donor

Organism: Spirodela polyrhiza
Source: MapMan bin assignment (PLAZA 5.0)

Genes assigned to this bin (22):
Spipo25G0005300 Spipo8G0055400 Spipo30G0007700 Spipo13G0001200 Spipo4G0079400 Spipo4G0079300 Spipo4G0084800 Spipo4G0079100 Spipo4G0079600 Spipo0G0121900 Spipo30G0007800 Spipo3G0087400 Spipo4G0079500 Spipo29G0011700 Spipo4G0079200 Spipo30G0007900 Spipo15G0046700 Spipo30G0007500 Spipo4G0079700 Spipo13G0021300 Spipo1G0106800 Spipo4G0009900

Identifier: 50.1.3
Parent bin: Enzyme classification > EC_1 oxidoreductases
